Glycine, serine and threonine metabolism - Streptococcus milleri
KEGG pathway smie00260
Organism: Streptococcus milleri (Prokaryotes > Bacteria > Bacilli > Streptococcus)
The steps and any description are KEGG's general ones. This genome's genes are matched to them by orthology.
Class: Metabolism > Amino acid metabolism

Threonine biosynthesis, aspartate => homoserine => threonine (module M00018, complete in this genome):
(1) L-Aspartate => 4-Phospho-L-aspartate. ATP + L-Aspartate <=> ADP + 4-Phospho-L-aspartate (R00480, EC 2.7.2.4). Catalysed by aspartate kinase: lysC (NCTC11169_00261).
(2) 4-Phospho-L-aspartate => L-Aspartate 4-semialdehyde. L-Aspartate 4-semialdehyde + Orthophosphate + NADP+ <=> 4-Phospho-L-aspartate + NADPH + H+ (R02291, EC 1.2.1.11). Catalysed by aspartate-semialdehyde dehydrogenase: asd (NCTC11169_01006).
(3) L-Aspartate 4-semialdehyde <=> L-Homoserine. L-Homoserine + NAD+ <=> L-Aspartate 4-semialdehyde + NADH + H+ (R01773, EC 1.1.1.3). Catalysed by homoserine dehydrogenase: thrA (NCTC11169_00984). Alternatively: L-Homoserine + NADP+ <=> L-Aspartate 4-semialdehyde + NADPH + H+ (R01775, EC 1.1.1.3). Catalysed by homoserine dehydrogenase: thrA.
(4) L-Homoserine => O-Phospho-L-homoserine. ATP + L-Homoserine <=> ADP + O-Phospho-L-homoserine (R01771, EC 2.7.1.39). Catalysed by homoserine kinase: thrB (NCTC11169_00983).
(5) O-Phospho-L-homoserine => L-Threonine. O-Phospho-L-homoserine + H2O <=> L-Threonine + Orthophosphate (R01466, EC 4.2.3.1). Catalysed by threonine synthase: thrC (NCTC11169_00104).

Further reactions:
  Glycine <=> L-Serine. 5,10-Methylenetetrahydrofolate + Glycine + H2O <=> Tetrahydrofolate + L-Serine (R00945, EC 2.1.2.1). Catalysed by glycine hydroxymethyltransferase: glyA (NCTC11169_00876).
  L-Serine => Pyruvate. L-Serine <=> Pyruvate + Ammonia (R00220, EC 4.3.1.17). Catalysed by L-serine dehydratase: sdaB (NCTC11169_01867), sdaA (NCTC11169_01868).
  O-Phospho-L-serine => L-Serine. O-Phospho-L-serine + H2O <=> L-Serine + Orthophosphate (R00582, EC 3.1.3.3). Catalysed by phosphoserine phosphatase: serB (NCTC11169_00689).
  Dihydrolipoylprotein => Lipoylprotein. Dihydrolipoylprotein + NAD+ <=> Lipoylprotein + NADH + H+ (R03815, EC 1.8.1.4). Catalysed by dihydrolipoyl dehydrogenase: acoL (NCTC11169_00889).
  L-Allothreonine => L-2-Amino-3-oxobutanoic acid. L-Allothreonine + NADP+ <=> L-2-Amino-3-oxobutanoic acid + NADPH + H+ (R10851, EC 1.1.1.381). Catalysed by 3-hydroxy acid dehydrogenase / malonic semialdehyde reductase: ydfG_2 (NCTC11169_01399).
  D-Glycerate => 2-Phospho-D-glycerate. D-Glycerate + ATP <=> 2-Phospho-D-glycerate + ADP (R08572, EC 2.7.1.165). Catalysed by glycerate 2-kinase: glxK (NCTC11169_00690).
  2-Phospho-D-glycerate <=> 3-Phospho-D-glycerate (R01518, EC 5.4.2.11). Catalysed by 2,3-bisphosphoglycerate-dependent phosphoglycerate mutase: NCTC11169_01063, gpmA_1 (NCTC11169_01310), gpm (NCTC11169_01773).

Modules complete in this genome:
  Threonine biosynthesis, aspartate => homoserine => threonine (M00018)
